Pentose phosphate pathway in Rhodobacter viridis

Class: Carbohydrate degradation. Proteins placed by automatic annotation (unreviewed entries).

Sub-pathway: D-ribose 5-phosphate from D-ribulose 5-phosphate (non-oxidative stage)
Step 1 of 1: ribose-5-phosphate isomerase (EC 5.3.1.6). Genes: rpiA (C8J30_10511, A0A318TYF6)
  aldehydo-D-ribose 5-phosphate = D-ribulose 5-phosphate [RHEA:14657]

Sub-pathway: D-glyceraldehyde 3-phosphate and beta-D-fructose 6-phosphate from D-ribose 5-phosphate and D-xylulose 5-phosphate (non-oxidative stage)
Step 2 of 3: transaldolase (EC 2.2.1.2). Genes: tal (C8J30_109100, A0A318TXH0)
  D-sedoheptulose 7-phosphate + D-glyceraldehyde 3-phosphate = D-erythrose 4-phosphate + beta-D-fructose 6-phosphate [RHEA:17053]

Sub-pathway: D-ribulose 5-phosphate from D-glucose 6-phosphate (oxidative stage)
Step 1 of 3: glucose-6-phosphate dehydrogenase (NADP(+)) (EC 1.1.1.49); glucose-6-phosphate dehydrogenase [NAD(P)(+)] (EC 1.1.1.363). Genes: zwf (C8J30_106105, A0A318U3H1)
  D-glucose 6-phosphate + NADP(+) = 6-phospho-D-glucono-1,5-lactone + NADPH + H(+) [RHEA:15841]
Step 2 of 3: 6-phosphogluconolactonase (EC 3.1.1.31). Genes: pgl (C8J30_106104, A0A318U1Q4)
  6-phospho-D-glucono-1,5-lactone + H2O = 6-phospho-D-gluconate + H(+) [RHEA:12556]
